Sucrose metabolism in Ligilactobacillus salivarius UCC118

Class: Glycan biosynthesis. Proteins placed by automatic annotation (unreviewed entries).

Other members. Genes: scrB (LSL_0065, Q1WVN1)
